One subsystem of Gut microbiome atlas model msp_1279, a genome-scale metabolic model of unclassified Ruminococcaceae (metagenomic species pangenome msp_1279): 10 reactions.
The model file names no subsystems; reactions are grouped by the subsystem or pathway that their identifiers have in BiGG, VMH, KEGG or MetaCyc, so a group may be only a fragment of its pathway.

1. L-Glutamate:NAD+ oxidoreductase (deaminating), EC 1.4.1.2, 1.4.1.3, 1.4.1.4
   NADH + NH3 + 2-Oxoglutarate + H+ -> H2O + NAD + L-Glutamate  (cytosol)

2. L-Glutamate:ammonia ligase (ADP-forming), EC 6.3.1.2
   ATP + NH3 + L-Glutamate -> ADP + Phosphate + L-Glutamine + H+  (cytosol)

3. L-Glutamate:NADP+ oxidoreductase (transaminating), EC 1.4.1.13
   NADPH + 2-Oxoglutarate + L-Glutamine + H+ -> NADP + 2 L-Glutamate  (cytosol)

4. 4-Aminobutanoate:2-oxoglutarate aminotransferase, EC 2.6.1.19
   2-Oxoglutarate + GABA <-> L-Glutamate + 4-Oxobutanoate  (cytosol)

5. L-aspartate:L-glutamine amido-ligase (AMP-forming), EC 6.3.5.4
   H2O + ATP + L-Aspartate + L-Glutamine -> PPi + AMP + L-Glutamate + L-Asparagine  (cytosol)

6. L-Glutamine:D-fructose-6-phosphate aminotransferase (hexose, EC 2.6.1.16
   L-Glutamine + D-fructose-6-phosphate -> L-Glutamate + D-Glucosamine phosphate  (cytosol)

7. L-Glutamate:NADP+ oxidoreductase (deaminating), EC 1.4.1.3, 1.4.1.4
   NADPH + NH3 + 2-Oxoglutarate + H+ -> H2O + NADP + L-Glutamate  (cytosol)

8. L-Aspartic acid:oxygen oxidoreductase (deaminating), EC 1.4.3.2, 1.4.3.16
   H2O + O2 + L-Aspartate -> NH3 + H2O2 + Oxaloacetate  (cytosol)

9. L-Citrulline:L-aspartate ligase (AMP-forming), EC 6.3.4.5
   ATP + L-Aspartate + Citrulline <-> PPi + AMP + L-Argininosuccinate  (cytosol)

10. N-(L-Argininosuccinate) arginie-lyase, EC 4.3.2.1
   L-Argininosuccinate -> L-Arginine + Fumarate  (cytosol)

Subsystem: Alanine, aspartate and glutamate metabolism